Pathway: Methane metabolism - Nitrosococcus watsonii
KEGG pathway nwa00680
Organism: Nitrosococcus watsonii (Prokaryotes > Bacteria > other Gammaproteobacteria > Nitrosococcus)
The steps and any description are KEGG's general ones. This genome's genes are matched to them by orthology.
Class: Metabolism > Energy metabolism

Methane is metabolized principally by methanotrophs and methanogens in the global carbon cycle. Methanotrophs consume methane as the only source of carbon, while methanogens produce methane as a metabolic byproduct. Methylotrophs, which are microorganisms that can obtain energy for growth by oxidizing one-carbon compounds, such as methanol and methane, are situated between methanotrophs and methanogens. Methanogens can obtain energy for growth by converting a limited number of substrates to methane under anaerobic conditions. Three types of methanogenic pathways are known: CO2 to methane, methanol to methane, and acetate to methane. Methanogens use 2-mercaptoethanesulfonate (CoM; coenzyme M) as the terminal methyl carrier in methanogenesis and have four enzymes for CoM biosynthesis. Coenzyme B-Coenzyme M heterodisulfide reductase (Hdr), requiring for the final reaction steps of methanogenic pathway, is divided into two types: cytoplasmic HdrABC in most methanogens and membrane-bound HdrED in Methanosarcina species. In methanotrophs and methyltrophs methane is oxidized to form formaldehyde, which is at the diverging point for further oxidation to CO2 for energy source and assimilation for biosynthesis. There are three pathways that convert formaldehyde to C2 or C3 compounds: serine pathway, ribulose monophosphate pathway, and xylulose monophosphate pathway. The first two pathways are found in prokaryotes and the third is found in yeast. As a special case of methylotrophs, various amines can be used as carbon sources in trimethylamine metabolism.

Serine biosynthesis, glycerate-3P => serine (module M00020, complete in this genome)
Step 1: 3-Phospho-D-glycerate => 3-Phosphonooxypyruvate. 3-Phospho-D-glycerate + NAD+ <=> 3-Phosphonooxypyruvate + NADH + H+ (R01513, EC 1.1.1.95). Catalysed by D-3-phosphoglycerate dehydrogenase / 2-oxoglutarate reductase: Nwat_0173.
Step 2: 3-Phosphonooxypyruvate => O-Phospho-L-serine. O-Phospho-L-serine + 2-Oxoglutarate <=> 3-Phosphonooxypyruvate + L-Glutamate (R04173, EC 2.6.1.52). Catalysed by phosphoserine aminotransferase: Nwat_0172.
Step 3: O-Phospho-L-serine => L-Serine. O-Phospho-L-serine + H2O <=> L-Serine + Orthophosphate (R00582, EC 3.1.3.3). Catalysed by phosphoserine phosphatase: Nwat_0630.

Formaldehyde assimilation, serine pathway (module M00346, partly present)
Step 1: Glycine => L-Serine. 5,10-Methylenetetrahydrofolate + Glycine + H2O <=> Tetrahydrofolate + L-Serine (R00945, EC 2.1.2.1). Catalysed by glycine hydroxymethyltransferase: Nwat_1071.
Step 2: L-Serine => Hydroxypyruvate. L-Serine + Glyoxylate <=> Hydroxypyruvate + Glycine (R00588, EC 2.6.1.45). Catalysed by alanine-glyoxylate transaminase / serine-glyoxylate transaminase / serine-pyruvate transaminase: Nwat_0960.
Step 3: Hydroxypyruvate => D-Glycerate. D-Glycerate + NAD+ <=> Hydroxypyruvate + NADH + H+ (R01388, EC 1.1.1.29). Catalysed by glycerate dehydrogenase: Nwat_1067.
Step 4: D-Glycerate => 2-Phospho-D-glycerate. Reaction R08572. No gene is listed for this step.
Step 5: 2-Phospho-D-glycerate <=> Phosphoenolpyruvate. 2-Phospho-D-glycerate <=> Phosphoenolpyruvate + H2O (R00658, EC 4.2.1.11). Catalysed by enolase 1/2/3: Nwat_2255.
Step 6: Phosphoenolpyruvate => Oxaloacetate. Orthophosphate + Oxaloacetate <=> H2O + Phosphoenolpyruvate + CO2 (R00345, EC 4.1.1.31). Catalysed by phosphoenolpyruvate carboxylase: Nwat_2339.
Step 7: Oxaloacetate => (S)-Malate. (S)-Malate + NAD+ <=> Oxaloacetate + NADH + H+ (R00342, EC 1.1.1.37). Catalysed by malate dehydrogenase: Nwat_0286.
Step 8: (S)-Malate => L-Malyl-CoA. Reaction R01256. No gene is listed for this step.
Step 9: L-Malyl-CoA => Glyoxylate. Reaction R00473. No gene is listed for this step.
Step 10: Glyoxylate => Glycine. Reaction R00588 (Nwat_0960), as in step 2 of module M00346.

Methanofuran biosynthesis (module M00935, partly present)
Step 1: D-Glyceraldehyde 3-phosphate => (5-Formylfuran-3-yl)methyl phosphate. (5-Formylfuran-3-yl)methyl phosphate + Orthophosphate + 2 H2O <=> 2 D-Glyceraldehyde 3-phosphate (R10935, EC 4.2.3.153). Catalysed by (5-formylfuran-3-yl)methyl phosphate synthase: Nwat_0015.
Step 2: (5-Formylfuran-3-yl)methyl phosphate => [5-(Aminomethyl)furan-3-yl]methyl phosphate. Reaction R11038. No gene is listed for this step.
Step 3: [5-(Aminomethyl)furan-3-yl]methyl phosphate => [5-(Aminomethyl)furan-3-yl]methyl diphosphate. [5-(Aminomethyl)furan-3-yl]methyl phosphate + ATP <=> [5-(Aminomethyl)furan-3-yl]methyl diphosphate + ADP (R11039, EC 2.7.4.31). Catalysed by 5-(aminomethyl)-3-furanmethanol phosphate kinase: Nwat_0352.
Step 4: New starting compound: L-Tyrosine => Tyramine. Reaction R00736. No gene is listed for this step.
Step 5: Tyramine => gamma-Glutamyltyramine. ATP + Tyramine + L-Glutamate <=> ADP + Orthophosphate + gamma-Glutamyltyramine (R10902, EC 6.3.4.24). Catalysed by tyramine---L-glutamate ligase: Nwat_0355.
Step 6: [5-(Aminomethyl)furan-3-yl]methyl diphosphate + gamma-Glutamyltyramine => (4-{4-[2-(gamma-L-Glutamylamino)ethyl]phenoxymethyl}furan-2-yl)methanamine. [5-(Aminomethyl)furan-3-yl]methyl diphosphate + gamma-Glutamyltyramine <=> (4-{4-[2-(gamma-L-Glutamylamino)ethyl]phenoxymethyl}furan-2-yl)methanamine + Diphosphate (R11040, EC 2.5.1.131). Catalysed by (4-(4-[2-(gamma-L-glutamylamino)ethyl]phenoxymethyl)furan-2-yl)methanamine synthase: Nwat_0354.

Formaldehyde assimilation, xylulose monophosphate pathway (module M00344, partly present)
Step 1: Formaldehyde => Glycerone. Reaction R01440. No gene is listed for this step.
Step 2: Glycerone => Glycerone phosphate. Reaction R01011. No gene is listed for this step.
Step 3: Glycerone phosphate <=> D-Fructose 1,6-bisphosphate. D-Fructose 1,6-bisphosphate <=> Glycerone phosphate + D-Glyceraldehyde 3-phosphate (R01068, EC 4.1.2.13). Catalysed by fructose-bisphosphate aldolase, class I: Nwat_0418; fructose-bisphosphate aldolase, class II: Nwat_0284.
Step 4: D-Fructose 1,6-bisphosphate => D-Fructose 6-phosphate. D-Fructose 1,6-bisphosphate + H2O <=> D-Fructose 6-phosphate + Orthophosphate (R00762, EC 3.1.3.11). Catalysed by fructose-1,6-bisphosphatase I: Nwat_0019.

Further reactions
CO2 => Formylmethanofuran. Formylmethanofuran + 2 Oxidized ferredoxin + H2O <=> Methanofuran + 2 Reduced ferredoxin + CO2 + 2 H+ (R03015, EC 1.2.7.12). Catalysed by formylmethanofuran dehydrogenase subunit A: Nwat_0022; formylmethanofuran dehydrogenase subunit B: Nwat_0023; formylmethanofuran dehydrogenase subunit C: Nwat_0020.
Formylmethanofuran => 5-Formyl-5,6,7,8-tetrahydromethanopterin. Formylmethanofuran + 5,6,7,8-Tetrahydromethanopterin <=> Methanofuran + 5-Formyl-5,6,7,8-tetrahydromethanopterin (R03390, EC 2.3.1.101). Catalysed by formylmethanofuran--tetrahydromethanopterin N-formyltransferase: Nwat_0021.
Acetate <=> Acetyl phosphate. ATP + Acetate <=> ADP + Acetyl phosphate (R00315, EC 2.7.2.1). Catalysed by acetate kinase: Nwat_2807.
Acetate <=> Acetyl-CoA. ATP + Acetate + CoA <=> AMP + Diphosphate + Acetyl-CoA (R00235, EC 6.2.1.1). Catalysed by acetyl-CoA synthetase: Nwat_0741.
(2R)-3-Sulfolactate => 3-Sulfopyruvate. (2R)-3-Sulfolactate + NAD+ <=> 3-Sulfopyruvate + NADH + H+ (R07136, EC 1.1.1.37). Catalysed by malate dehydrogenase: Nwat_0286.
D-Fructose 6-phosphate => D-Fructose 1,6-bisphosphate. ATP + D-Fructose 6-phosphate <=> ADP + D-Fructose 1,6-bisphosphate (R00756, EC 2.7.1.11). Catalysed by ATP-dependent phosphofructokinase / diphosphate-dependent phosphofructokinase: Nwat_0242.
Methane => Methanol. Methane + Hydroquinone + Oxygen <=> Methanol + Quinone + H2O (R09518, EC 1.14.18.3). Catalysed by methane monooxygenase subunit A: Nwat_0632; methane/ammonia monooxygenase subunit B: Nwat_0633; methane/ammonia monooxygenase subunit C: Nwat_0631.
L-Serine => 5,10-Methylenetetrahydromethanopterin. L-Serine + 5,6,7,8-Tetrahydromethanopterin <=> 5,10-Methylenetetrahydromethanopterin + Glycine + H2O (R09099, EC 2.1.2.1). Catalysed by glycine hydroxymethyltransferase: Nwat_1071.
2-Phospho-D-glycerate <=> 3-Phospho-D-glycerate (R01518, EC 5.4.2.11, 5.4.2.12). Catalysed by 2,3-bisphosphoglycerate-dependent phosphoglycerate mutase: Nwat_1686; 2,3-bisphosphoglycerate-independent phosphoglycerate mutase: Nwat_0029.
Formylmethanofuran => Formate. Formylmethanofuran + H2O <=> Formate + Methanofuran (R08060, EC 1.2.7.12). Catalysed by formylmethanofuran dehydrogenase subunit A: Nwat_0022; formylmethanofuran dehydrogenase subunit B: Nwat_0023; formylmethanofuran dehydrogenase subunit C: Nwat_0020.
Pyruvate => Phosphoenolpyruvate. ATP + Pyruvate + H2O <=> AMP + Phosphoenolpyruvate + Orthophosphate (R00199, EC 2.7.9.2). Catalysed by pyruvate, water dikinase: Nwat_1658.
S-(Hydroxymethyl)glutathione => S-Formylglutathione. S-(Hydroxymethyl)glutathione + NAD+ <=> S-Formylglutathione + NADH + H+ (R06983, EC 1.1.1.284). Catalysed by S-(hydroxymethyl)glutathione dehydrogenase / alcohol dehydrogenase: Nwat_1687.
S-Formylglutathione => Formate. S-Formylglutathione + H2O <=> Formate + Glutathione (R00527, EC 3.1.2.12). Catalysed by S-formylglutathione hydrolase: Nwat_1688.
Methylamine => N-Methyl-L-glutamate. Methylamine + L-Glutamate <=> Ammonia + N-Methyl-L-glutamate (R01586, EC 2.1.1.21). Catalysed by methylamine---glutamate N-methyltransferase subunit C: Nwat_2963.

Modules complete in this genome
Serine biosynthesis, glycerate-3P => serine (M00020)
